Galactose metabolism in Hymenobacter sedentarius

Class: Carbohydrate metabolism. Proteins placed by automatic annotation (unreviewed entries).

Member: UDP-glucose--hexose-1-phosphate uridylyltransferase (EC 2.7.7.12). Genes: AUC43_18620 (A0A0U3T1X5)
  alpha-D-galactose 1-phosphate + UDP-alpha-D-glucose = alpha-D-glucose 1-phosphate + UDP-alpha-D-galactose [RHEA:13989]
Member: UDP-glucose 4-epimerase (EC 5.1.3.2). Genes: AUC43_05000 (A0A0U4C0I9)
  UDP-alpha-D-glucose = UDP-alpha-D-galactose [RHEA:22168]
